Organism: Staphylococcus aureus. Proteins placed by automatic annotation (unreviewed entries).

Sub-pathway: carbamoyl phosphate from L-arginine
Step 1 of 2: arginine deiminase (EC 3.5.3.6). Genes: arcA (B0F0A8), arcA (GO814_14925, E9KNS4), arcA (ACR79_09925, Q7AS72)
  L-arginine + H2O = L-citrulline + NH4(+) [RHEA:19597]

Pathway: L-arginine degradation via ADI pathway (amino-acid degradation) in Staphylococcus aureus.
